A KEGG organism pathway
Organism: Flavobacterium nackdongense (Prokaryotes > Bacteria > Bacteroidota > Flavobacterium)
The steps and any description are KEGG's general ones. This genome's genes are matched to them by orthology.

Genes
* E1750_01010: DUF4982 domain-containing protein [K01190; EC 3.2.1.23]
* E1750_12445: DUF4982 domain-containing protein [K01190; EC 3.2.1.23]
* E1750_16445: DUF4981 domain-containing protein [K01190; EC 3.2.1.23]
* E1750_16465: DUF4982 domain-containing protein [K01190; EC 3.2.1.23]
* E1750_16690: DUF4982 domain-containing protein [K01190; EC 3.2.1.23]
* E1750_17245: beta-glycosidase [K01190; EC 3.2.1.23]
* E1750_00860: beta-N-acetylhexosaminidase [K12373; EC 3.2.1.52]
* E1750_10355: beta-N-acetylhexosaminidase [K12373; EC 3.2.1.52]
* E1750_13245: beta-N-acetylhexosaminidase [K12373; EC 3.2.1.52]
* E1750_03390: hypothetical protein [K01206; EC 3.2.1.51]
* E1750_09265: alpha-fucosidase [K01206; EC 3.2.1.51]
* E1750_15450: alpha-L-fucosidase [K01206; EC 3.2.1.51]
* E1750_16820: crotonobetainyl-CoA--carnitine CoA-transferase [K01206; EC 3.2.1.51]
* E1750_03405: glycoside hydrolase family 95 protein [K15923; EC 3.2.1.51]
* E1750_04525: glycoside hydrolase family 95 protein [K15923; EC 3.2.1.51]
* E1750_04340: glycosyl hydrolase family 30 [K01201; EC 3.2.1.45]
* E1750_12250: glycosyl hydrolase [K01201; EC 3.2.1.45]
* E1750_13505: glycosyl hydrolase family 30 [K01201; EC 3.2.1.45]

The pathway described above: Other glycan degradation - Flavobacterium nackdongense
KEGG pathway fnk00511
Class: Metabolism > Glycan biosynthesis and metabolism
